Flp/Tad pili in Symbiobacterium thermophilum IAM 14863

Genome GCF_000009905.1 (Clostridia); 6 of 12 orthologous groups present.

- CpaB, Flp/Tad pilus assembly protein CpaB/RcpC (COG3745): STH_RS02035 (WP_011194522.1, 278 aa)
- CpaF, Flp/Tad pilus assembly ATPase CpaF/TadA (COG4962): STH_RS02045 (WP_011194524.1, 423 aa), STH_RS02085 (WP_242654565.1, 440 aa)
- Flp, Flp/Tad pilus pilin protein Flp (COG3847): STH_RS02070 (WP_011194529.1, 63 aa)
- TadB, Flp/Tad pilus assembly platform protein TadB (COG4965): STH_RS02080 (WP_011194531.1, 270 aa), STH_RS19600 (WP_011194525.1, 299 aa)
- TadC, Flp/Tad pilus assembly platform protein TadC (COG2064): STH_RS02075 (WP_011194530.1, 273 aa), STH_RS16745 (WP_050742055.1, 287 aa)
- TadE, Flp/Tad pilus assembly protein TadE/TadG (TadG includes C-terminal von Willebrand factor A (vWFA) domain) (COG4961): STH_RS19605 (WP_043713064.1, 151 aa)
Not found in this genome: CpaA (COG4960), CpaC (COG4964), CpaE (COG4963), RcpB (COG6008), TadD (COG5010), TadF (COG6007)
